Organism: Eggerthia catenaformis OT 569 = DSM 20559. Proteins placed by automatic annotation (unreviewed entries).

Sub-pathway: 5-phospho-alpha-D-ribose 1-diphosphate from D-ribose 5-phosphate (route I)
Step 1 of 1: ribose-phosphate diphosphokinase (EC 2.7.6.1). Genes: prs (HMPREF9943_00156, M2Q3W7)
  D-ribose 5-phosphate + ATP = 5-phospho-alpha-D-ribose 1-diphosphate + AMP + H(+) [RHEA:15609]

Not placed at a step:
Member: phosphopentomutase (EC 5.4.2.7). Genes: deoB (HMPREF9943_00782, M2PN63)
  alpha-D-ribose 1-phosphate = D-ribose 5-phosphate [RHEA:18793]
  2-deoxy-alpha-D-ribose 1-phosphate = 2-deoxy-D-ribose 5-phosphate [RHEA:27658]

Pathway: 5-phospho-alpha-D-ribose 1-diphosphate biosynthesis (metabolic intermediate biosynthesis) in Eggerthia catenaformis OT 569 = DSM 20559.
